Arachidonic acid metabolism in Pan troglodytes
Subsystem of Path2Models BMID000000141799, a genome-scale metabolic model of Pan troglodytes. It holds 37 reactions and 70 genes.
The model assigns no subsystems; reactions are grouped by the KEGG pathway of their KEGG reaction, so a group may be only a fragment of its pathway. Arrows are two-way because the pipeline did not curate directions.

1. 5,6-EET hydrolase (MNXR42563_i), EC 3.3.2.10
   H2O + 5,6-EET <-> 5,6-DHET  (intracellular)
   Genes: EPHX2

2. 8,9-EET hydrolase (MNXR42562_i), EC 3.3.2.10
   H2O + 8,9-EET <-> 8,9-DHET  (intracellular)
   Genes: EPHX2

3. 11,12-EET hydrolase (MNXR42561_i), EC 3.3.2.10
   H2O + 11,12-EET <-> 11,12-DHET  (intracellular)
   Genes: EPHX2

4. 14,15-EET hydrolase (MNXR42560_i), EC 3.3.2.10
   H2O + 14,15-EET <-> 14,15-DHET  (intracellular)
   Genes: EPHX2

5. arachidonate:oxygen 5-oxidoreductase (MNXR678_i), EC 1.13.11.12, 1.13.11.34
   H2O + leukotriene A4(1-) <-> 5(S)-HPTE  (intracellular)
   Genes: ALOX5

6. Glutathione: 5-HPETE oxidoreductase (MNXR60350_i), EC 1.11.1.9
   2 glutathione + 5(S)-HPTE <-> glutathione disulfide(2-) + H2O + 5-hydroxy-6E,8Z,11Z,14Z-icosatetraenoate  (intracellular)
   Genes: GPX1 or GPX2 or GPX7 or GPX3 or GPX6

7. Glutathione: 15-HPETE oxidoreductase (MNXR17089_i), EC 1.11.1.9
   15(S)-HPETE(1-) + 2 glutathione <-> glutathione disulfide(2-) + H2O + 15(S)-HETE(1-)  (intracellular)
   Genes: GPX1 or GPX2 or GPX7 or GPX3 or GPX6

8. Arachidonate:oxygen 5-oxidoreductase (MNXR677_i), EC 1.13.11.12, 1.13.11.34
   arachidonate + dioxygen <-> 5(S)-HPTE  (intracellular)
   Genes: ALOX5

9. (7E,9E,11Z,14Z)-(5S,6S)-5,6-Epoxyicosa-7,9,11,14-tetraenoate hydrolase (MNXR3340_i), EC 3.3.2.6
   H2O + leukotriene A4(1-) <-> leukotriene B4(1-)  (intracellular)
   Genes: LTA4H

10. (6Z,8E,10E,14Z)-(5S,12R)-5,12-Dihydroxyicosa-6,8,10,14-tetraenoate,NADPH:oxygen oxidoreductase (20-hydroxylating) (MNXR4050_i), EC 1.14.13.30
   H(+) + dioxygen + NADPH + leukotriene B4(1-) <-> 20-hydroxy-leukotriene B4(1-) + H2O + NADP(+)  (intracellular)
   Genes: CYP4F11 or CYP4F22 or CYP4F3 or CYP4F8 or CYP4F2

11. R07052 (MNXR60355_i), EC 1.14.14.1
   H2O + NADP(+) + 5,6-EET <-> H(+) + arachidonate + dioxygen + NADPH  (intracellular)
   Genes: CYP2C9 or CYP2C8 or LOC456052 or CYP2J2 or CYP2C19

12. R07051 (MNXR60354_i), EC 1.14.14.1
   H2O + NADP(+) + 8,9-EET <-> H(+) + arachidonate + dioxygen + NADPH  (intracellular)
   Genes: CYP2C9 or CYP2C8 or LOC456052 or CYP2J2 or CYP2C19

13. R07050 (MNXR60353_i), EC 1.14.14.1
   H2O + NADP(+) + 11,12-EET <-> H(+) + arachidonate + dioxygen + NADPH  (intracellular)
   Genes: CYP2C9 or CYP2C8 or LOC456052 or CYP4A11 or CYP2J2 or CYP4A22 or CYP2C19

14. R07048 (MNXR60352_i), EC 1.14.14.1
   H2O + NADP(+) + 14,15-EET <-> H(+) + arachidonate + dioxygen + NADPH  (intracellular)
   Genes: CYP2C9 or CYP2C8 or LOC456052 or CYP2J2 or CYP2C19

15. R07054 (MNXR60357_i), EC 1.14.14.1
   H2O + NADP(+) + 16(R)-HETE <-> H(+) + arachidonate + dioxygen + NADPH  (intracellular)
   Genes: CYP2C9 or CYP2C8 or CYP2C19

16. Arachidonate:oxygen 8-oxidoreductase (MNXR60356_i), EC 1.13.11.-, 1.13.11.40
   arachidonate + dioxygen <-> (5Z,9E,11Z,14Z)-(8R)-8-hydroperoxyicosa-5,9,11,14-tetraenoate  (intracellular)
   Genes: ALOX15B

17. Arachidonate: oxygen 12-oxidoreductase (MNXR42514_i), EC 1.13.11.-, 1.13.11.31
   arachidonate + dioxygen <-> 12(R)-HPETE  (intracellular)
   Genes: ALOX12B

18. Arachidonic acid:oxygen 1-oxidoreductase (MNXR58081_i), EC 1.14.13.30, 1.14.15.3
   H2O + NADP(+) + 20-HETE <-> H(+) + arachidonate + dioxygen + NADPH  (intracellular)
   Genes: CYP2U1 or CYP4F11 or CYP4F22 or CYP4F3 or CYP4F8 or CYP4F2 or CYP4A11 or CYP4A22

19. R07046 (MNXR60351_i), EC 1.14.14.1
   H2O + NADP(+) + 19(S)-HETE <-> H(+) + arachidonate + dioxygen + NADPH  (intracellular)
   Genes: CYP2U1 or CYP2E1 or CYP2J2

20. arachidonate:oxygen 12-oxidoreductase (MNXR7402_i), EC 1.13.11.31
   arachidonate + dioxygen <-> 12(S)-HPETE(1-)  (intracellular)
   Genes: ALOX12 or LOC455243

21. Arachidonate:oxygen 15-oxidoreductase (MNXR676_i), EC 1.13.11.33
   arachidonate + dioxygen <-> 15(S)-HPETE(1-)  (intracellular)
   Genes: ALOX15B or ALOX15

22. R07042 (MNXR42517_i), EC 1.14.14.1
   15(S)-HPETE(1-) <-> 15H-11,12-EETA  (intracellular)
   Genes: CYP2C9 or CYP2C8 or CYP2J2 or CYP2C19

23. R07044 (MNXR42519_i), EC 1.14.14.1
   H2O + 15H-11,12-EETA <-> 11,12,15-THETA  (intracellular)
   Genes: CYP2J2

24. R07043 (MNXR42518_i), EC 1.14.14.1
   15(S)-HPETE(1-) <-> 11H-14,15-EETA  (intracellular)
   Genes: CYP2C9 or CYP2C8 or CYP2J2 or CYP2C19

25. R07045 (MNXR42520_i), EC 1.14.14.1
   H2O + 11H-14,15-EETA <-> 11,14,15-THETA  (intracellular)
   Genes: CYP2J2

26. Phosphatidylcholine 2-acylhydrolase (MNXR48431_i), EC 3.1.1.4
   arachidonate + 1-acylglycerophosphocholine <-> a 1,2-diacyl-sn-glycero-3-phosphocholine + H2O  (intracellular)
   Genes: PLA2G4D or PLAAT3 or PLA2G4F or 453706 or PLA2G2A or PLA2G5 or PLB1 or PLA2G12B or PLA2G4E or PLA2G4C or PLA2G2D or PLA2G4A or PLA2G3 or PLA2G6 or PLA2G12A or LOC104004422 or 739798 or 740368 or PLA2G10 or PLA2G1B or LOC747584 or 748705 or PLA2G2E or PLA2G2F or 749457

27. Arachidonate:oxygen oxidoreductase (MNXR40457_i), EC 1.14.99.1, 5.3.99.2
   arachidonate + 2 dioxygen <-> PGG2  (intracellular)
   Genes: PTGS1 or PTGS2

28. reduced acceptor:prostaglandin G2 oxidoreductase (MNXR56138_i), EC 1.14.99.1
   H2O + prostaglandin H2(1-) + an oxidized electron acceptor <-> AH2 + PGG2  (intracellular)
   Genes: PTGS1 or PTGS2

29. 11-epi-Prostaglandin F2alpha:NADP+ 11-oxidoreductase (MNXR59401_i), EC 1.1.1.188
   H(+) + NADPH + prostaglandin D2(1-) <-> NADP(+) + 11-epi-PGF2a  (intracellular)
   Genes: AKR1C3

30. (5Z,13E)-(15S)-9alpha,11alpha,15-trihydroxyprosta-5,13-dienoate:NADP+ 9-oxidoreductase (MNXR1071_i), EC 1.1.1.184, 1.1.1.189
   H(+) + NADPH + prostaglandin E2 <-> prostaglandin F2alpha(1-) + NADP(+)  (intracellular)
   Genes: CBR3 or CBR1

31. thioredoxin:(5Z,9alpha,11alpha,13E,15S)-9,11-epidioxy-15-hydroxy-prosta-5,13-dienoate oxidoreductase (MNXR9240_i), EC 1.11.1.20
   thioredoxin + prostaglandin H2(1-) <-> prostaglandin F2alpha(1-) + thioredoxin disulfide  (intracellular)
   Genes: PRXL2B

32. (7E,9E,11Z,14Z)-(5S,6S)-5,6-Epoxyicosa-7,9,11,14-tetraenoate:glutathione leukotriene-transferase (epoxide-ring-opening) (MNXR3342_i), EC 4.4.1.20
   leukotriene A4(1-) + glutathione <-> leukotriene C4  (intracellular)
   Genes: LTC4S

33. (5-Glutamyl)-peptide:amino-acid 5-glutamyltransferase (MNXR59551_i), EC 2.3.2.2
   H(+) + an L-amino acid + leukotriene C4 <-> 5-L-glutamyl amino acid + leukotriene D4  (intracellular)
   Genes: GGT6 or GGT7 or GGT5 or GGT1

34. (5Z,13E)-(15S)-9alpha,11alpha-Epidioxy-15-hydroxyprosta-5,13- dienoate 6-isomerase (MNXR4188_i), EC 5.3.99.4
   prostaglandin I2(1-) <-> prostaglandin H2(1-)  (intracellular)
   Genes: PTGIS

35. (5Z,13E)-(15S)-9alpha,11alpha-epidioxy-15-hydroxyprosta-5,13- dienoate E-isomerase (MNXR4186_i), EC 5.3.99.3
   prostaglandin H2(1-) <-> prostaglandin E2  (intracellular)
   Genes: PTGES2 or PTGES or PTGES3

36. (5Z,13E)-(15S)-9alpha,11alpha-Epidioxy-15-hydroxyprosta-5,13-thromboxane-A2-isomerase (MNXR5165_i), EC 5.3.99.5
   prostaglandin H2(1-) <-> thromboxane A2(1-)  (intracellular)
   Genes: TBXAS1

37. (5Z,13E)-(15S)-9alpha,11alpha-Epidioxy-15-hydroxyprosta-5,13- dienoate D-isomerase (MNXR4185_i), EC 5.3.99.2
   prostaglandin H2(1-) <-> prostaglandin D2(1-)  (intracellular)
   Genes: HPGDS or PTGDS

Genes: EPHX2, CYP2C9, CYP2C8, LOC456052, CYP2J2, CYP2C19, CYP4A11, CYP4A22, ALOX15B, ALOX12B, CYP2U1, CYP4F11, CYP4F22, CYP4F3, CYP4F8, CYP4F2, GPX1, GPX2, GPX7, GPX3, GPX6, CYP2E1, ALOX12, LOC455243, ALOX15, PTGS1, PTGS2, PLA2G4D, PLAAT3, PLA2G4F, 453706, PLA2G2A, PLA2G5, PLB1, PLA2G12B, PLA2G4E, PLA2G4C, PLA2G2D, PLA2G4A, PLA2G3, PLA2G6, PLA2G12A, LOC104004422, 739798, 740368, PLA2G10, PLA2G1B, LOC747584, 748705, PLA2G2E, PLA2G2F, 749457, ALOX5, LTA4H, LTC4S, GGT6, GGT7, GGT5, GGT1, PTGIS, PTGES2, PTGES, PTGES3, TBXAS1, AKR1C3, HPGDS, PTGDS, CBR3, CBR1, PRXL2B